Pathway: Selenocompound metabolism - Mariprofundus aestuarium
KEGG pathway maes00450
Organism: Mariprofundus aestuarium (Prokaryotes > Bacteria > other Pseudomonadota > Mariprofundus)
Projected from a reference pathway through KEGG orthologs, so not all of it need apply to this organism.
Class: Metabolism > Metabolism of other amino acids

[Reactions]
L-Selenocysteine => L-Alanine + Hydrogen selenide. L-Selenocysteine + Reduced acceptor <=> Hydrogen selenide + L-Alanine + Acceptor (R03599, EC 4.4.1.16). Catalysed by cysteine desulfurase / selenocysteine lyase: Ga0123461_0090.
Selenate => Adenylyl selenate. ATP + Selenate <=> Diphosphate + Adenylyl selenate (R04929, EC 2.7.7.4). Catalysed by sulfate adenylyltransferase subunit 1: Ga0123461_2030; sulfate adenylyltransferase subunit 2: Ga0123461_2031.
Selenohomocysteine => L-Selenomethionine. Selenohomocysteine + 5-Methyltetrahydropteroyltri-L-glutamate <=> L-Selenomethionine + Tetrahydropteroyltri-L-glutamate (R09365, EC 2.1.1.13). Catalysed by 5-methyltetrahydrofolate--homocysteine methyltransferase: Ga0123461_1227.
L-Selenomethionine => Selenomethionyl-tRNA(Met). ATP + L-Selenomethionine + tRNA(Met) <=> AMP + Diphosphate + Selenomethionyl-tRNA(Met) (R04773, EC 6.1.1.10). Catalysed by methionyl-tRNA synthetase: Ga0123461_1128.
Selenite => Hydrogen selenide. Hydrogen selenide + 3 NADP+ + 3 H2O <=> Selenite + 3 NADPH + 5 H+ (R03596, EC 1.8.1.9). Catalysed by thioredoxin reductase (NADPH): Ga0123461_1950.
Methylselenic acid => Methaneselenol. 2 NADPH + 2 H+ + Methylselenic acid <=> 2 NADP+ + 2 H2O + Methaneselenol (R09372, EC 1.8.1.9). Catalysed by thioredoxin reductase (NADPH): Ga0123461_1950.
